Organism: Arthrobacter rhombi. Proteins placed by automatic annotation (unreviewed entries).

Sub-pathway: L-homocysteine from S-adenosyl-L-homocysteine
Step 1 of 1: adenosylhomocysteinase (EC 3.13.2.1). Genes: ahcY (FM101_13570, A0A1R4GU23)
  S-adenosyl-L-homocysteine + H2O = L-homocysteine + adenosine [RHEA:21708]

Pathway: L-homocysteine biosynthesis (amino-acid biosynthesis) in Arthrobacter rhombi.
